Monobactam biosynthesis - Planococcus halotolerans
KEGG pathway play00261
Organism: Planococcus halotolerans (Prokaryotes > Bacteria > Bacilli > Planococcus)
Genes are placed on KEGG's reference pathway by orthology. The organism may not use every step.
Only part of this genome's gene assignments is listed here.
Class: Metabolism > Biosynthesis of other secondary metabolites

Reactions
- L-Aspartate => 4-Phospho-L-aspartate. ATP + L-Aspartate <=> ADP + 4-Phospho-L-aspartate (R00480, EC 2.7.2.4). Catalysed by aspartate kinase: DNR44_008215, DNR44_013855.
- Pyruvate + L-Aspartate 4-semialdehyde => (2S,4S)-4-Hydroxy-2,3,4,5-tetrahydrodipicolinate. L-Aspartate 4-semialdehyde + Pyruvate <=> (2S,4S)-4-Hydroxy-2,3,4,5-tetrahydrodipicolinate + H2O (R10147, EC 4.3.3.7). Catalysed by 4-hydroxy-tetrahydrodipicolinate synthase: DNR44_005620, dapA (DNR44_006140).
- (2S,4S)-4-Hydroxy-2,3,4,5-tetrahydrodipicolinate => 2,3,4,5-Tetrahydrodipicolinate. 2,3,4,5-Tetrahydrodipicolinate + NAD+ + H2O <=> (2S,4S)-4-Hydroxy-2,3,4,5-tetrahydrodipicolinate + NADH + H+ (R04198, EC 1.17.1.8). Catalysed by 4-hydroxy-tetrahydrodipicolinate reductase: DNR44_011190.
- (2S,4S)-4-Hydroxy-2,3,4,5-tetrahydrodipicolinate => 2,3,4,5-Tetrahydrodipicolinate. 2,3,4,5-Tetrahydrodipicolinate + NADP+ + H2O <=> (2S,4S)-4-Hydroxy-2,3,4,5-tetrahydrodipicolinate + NADPH + H+ (R04199, EC 1.17.1.8). Catalysed by 4-hydroxy-tetrahydrodipicolinate reductase: DNR44_011190.

Other genes on the map
- DNR44_010645: aspartate-semialdehyde dehydrogenase [K00133; EC 1.2.1.11]
